L-rhamnose metabolism in Martelella lutilitoris

Class: Carbohydrate metabolism. Proteins placed by automatic annotation (unreviewed entries).

Member: L-rhamnose mutarotase (EC 5.1.3.32). Genes: rhaM (FF124_12630, A0A5C4JSM8)
  alpha-L-rhamnose = beta-L-rhamnose [RHEA:25584]
